Organism: Martelella alba. Proteins placed by automatic annotation (unreviewed entries).

Sub-pathway: 5-phospho-alpha-D-ribose 1-diphosphate from D-ribose 5-phosphate (route I)
Step 1 of 1: ribose-phosphate diphosphokinase (EC 2.7.6.1). Genes: prs (FJU08_08320, A0A506UGZ5)
  D-ribose 5-phosphate + ATP = 5-phospho-alpha-D-ribose 1-diphosphate + AMP + H(+) [RHEA:15609]

Sub-pathway: 5-phospho-alpha-D-ribose 1-diphosphate from D-ribose 5-phosphate (route II)
Step 3 of 3: ribose 1,5-bisphosphate phosphokinase (EC 2.7.4.23). Genes: phnN (FJU08_04890, A0A506UFP2)
  alpha-D-ribose 1,5-bisphosphate + ATP = 5-phospho-alpha-D-ribose 1-diphosphate + ADP [RHEA:20109]

Not placed at a step:
Member: phosphopentomutase (EC 5.4.2.7). Genes: deoB (FJU08_19115, A0A506U5J7)
  2-deoxy-alpha-D-ribose 1-phosphate = 2-deoxy-D-ribose 5-phosphate [RHEA:27658]
  alpha-D-ribose 1-phosphate = D-ribose 5-phosphate [RHEA:18793]

Pathway: 5-phospho-alpha-D-ribose 1-diphosphate biosynthesis (metabolic intermediate biosynthesis) in Martelella alba.
